Regulon: NAC046 targets
Species: Arabidopsis thaliana
Database: PlantRegMap
Transcription factor gene: AT3G04060
Family: NAC
Product: NAC domain containing protein 46
Method: promoter motif matches that lie in conserved elements or pass the FunTFBS conservation filter

Targets with a functional binding site (FunTFBS) (59):
ABCA3, ABCA8, AT1G08790, AT1G09170, AT1G33925, AT1G49405, AT1G50930, AT1G58120, AT1G58122, AT1G77730, AT2G29040, AT2G33855, AT3G13900, AT3G15860, AT3G25960, AT3G47660, AT3G53040, AT3G55650, AT3G58820, AT3G60328, AT4G04404, AT4G33170, AT4G33970, AT5G10660, AT5G11830,
AT5G13140, AT5G17830, AT5G22870, AT5G26114, AT5G38250, AT5G39000, AT5G46530, AT5G48690, AT5G53635, AT5G54450, AT5G61090, AT5G62970, BAM6, BIP3, C2, CCD7, CLE9, CNGC16, CPK25, CRF5, CRK36, CYP86C3, CYP96A5, DREB19, HAC2,
HDG7, ICK1, MGP4, PERK11, PHOT1, PP2C5, PTAC16, RIC5, SYP112

Targets with a motif in a conserved element (193):
A7, AAC3, ABCG28, ANAC087, AOX1B, APK2A, APX3, ARI12, AT1G02570, AT1G03440, AT1G06330, AT1G06923, AT1G07870, AT1G09880, AT1G10800, AT1G10810, AT1G18960, AT1G20180, AT1G21340, AT1G28000, AT1G28281, AT1G29020, AT1G30757, AT1G34420, AT1G43600,
AT1G48510, AT1G49110, AT1G49390, AT1G54230, AT1G55450, AT1G61610, AT1G65130, AT1G65140, AT1G69300, AT1G69480, AT1G69630, AT1G73340, AT1G78010, AT2G03250, AT2G05360, AT2G18193, AT2G19410, AT2G20970, AT2G21760, AT2G21980, AT2G23060, AT2G29780, AT2G31862, AT2G37660, AT2G38790,
AT2G39630, AT2G42920, AT2G44930, AT2G45720, AT2G46995, AT3G01190, AT3G02100, AT3G03060, AT3G03790, AT3G05741, AT3G10680, AT3G11415, AT3G12540, AT3G15960, AT3G18670, AT3G19615, AT3G26990, AT3G47180, AT3G48940, AT3G49970, AT3G56180, AT3G56360, AT3G57960, AT3G60070, AT3G60966,
AT3G61300, AT3G63290, AT4G02870, AT4G04980, AT4G05494, AT4G07670, AT4G08895, AT4G09130, AT4G12065, AT4G14225, AT4G18920, AT4G24170, AT4G25090, AT4G28460, AT4G29710, AT4G32440, AT4G33490, AT4G34215, AT4G39110, AT4G39530, AT5G02385, AT5G10650, AT5G14890, AT5G15110, AT5G16930,
AT5G24080, AT5G24190, AT5G24879, AT5G24880, AT5G24940, AT5G25320, AT5G25340, AT5G25840, AT5G26100, AT5G38610, AT5G39230, AT5G39480, AT5G40040, AT5G40070, AT5G40690, AT5G44400, AT5G49350, AT5G52880, AT5G54375, AT5G55350, AT5G55980, AT5G56790, AT5G57960, AT5G57970, AT5G60700,
AT5G60750, ATLIG4, BAG2, BOR5, CAM3, CAX6, CAX7, CNGC15, CPK34, CPUORF7, CRF6, CYP704B1, CYP718, CYP88A3, DAZ2, DGS1, DPB, EC1.3, EPR1, ERL2, EXPA12, FACT, GEX1, GSTF4, HVA22J,
IDD12, INP1, LGT8, LOG5, LRX1, MAP65-8, MIF3, MIR156h, MIR172d, NAC010, NAC103, NAP7, NIC2, OFP17, PAP1, PDE247, PFS2, REM22, REV3, RLP55, ROPGEF10, ROPGEF8, RR17, SCP2, SEF,
SKIP5, SPPL2, SPPL5, SRF4, SSL1, TFIIB, TGA9, TH1, TPR13, TRXF2, TTL4, UGLYAH, UMAMIT20, UXS5, VDD, WOX11, WRKY25, WRKY75
